Organism: Mus musculus (translated from human by orthology)

Regulation collected from pathway and interaction resources:
- Sla (Src-like-adapter) inhibits [this gene product] [NCI-PID, Wang; PMID 10779329, 11074000, 16537894, 1696179, 18193084, 18799748, 2415973, 7477410, 7730365, 9425276, 9742401]
- Csk (Tyrosine-protein kinase CSK) inhibits (majority of sources) or activates [this gene product] [HINT, HPRD, HPRD-phos, Kinexus, Li2012, NCI-PID, PhosphoNetworks, PhosphoPoint, PhosphoSite, SIGNOR, Wang, iPTMnet, phosphoELM; PMID 7515063, 8612628, 11489946, 14967142, 16537894]
- Gnai2 (Guanine nucleotide-binding protein G(i) subunit alpha-2) activates [this gene product] [NCI-PID, TCRcuration, Wang; PMID 11160627, 10753828, 11007482, 23109003, 9722546]
- Src (Proto-oncogene tyrosine-protein kinase Src) acts on [this gene product] [HPRD, SIGNOR, dbPTM; PMID 12387813, 12468645, 7678701, 9208935, 19369195]
- Gnai1 (Guanine nucleotide-binding protein G(i) subunit alpha-1) activates [this gene product] [KEGG, TCRcuration; PMID 10753828, 11007482, 23109003, 9722546]
- Gnai3 (Guanine nucleotide-binding protein G(i) subunit alpha-3) acts on [this gene product] [TCRcuration; PMID 10753828, 11007482, 23109003, 9722546]
- S1pr1 (Sphingosine 1-phosphate receptor 1) activates [this gene product] [NCI-PID, Wang; PMID 11230698, 11709084, 11726541, 17349748]
- [this gene product] ([this gene product]) activates [this gene product] [HINT, HPRD, HPRD-phos, Kinexus, PhosphoSite, SIGNOR, iPTMnet, phosphoELM; PMID 36115344, 7515063, 8612628]
- Fgfr1 (Fibroblast growth factor receptor 1) acts on [this gene product] [Kinexus; PMID 11459840, 12601080]
- Ptk2b (Protein-tyrosine kinase 2-beta) activates [this gene product] [NCI-PID, PhosphoNetworks, TCRcuration, Wang; PMID 23109003, 9148935]
- Syk (Tyrosine-protein kinase SYK) activates [this gene product] [BioGRID, DOMINO, HPRD, Lit-BM-17, SPIKE, Wang; PMID 11672534, 15536084]
- Mapk14 (Mitogen-activated protein kinase 14) acts on [this gene product] [Kinexus; PMID 18411303]
- Ptk2 (Focal adhesion kinase 1) activates [this gene product] [HPRD, PhosphoPoint, Wang; PMID 12387730]
- Ptpn13 activates [this gene product] [NCI-PID, Wang; PMID 11983165]
- Signalling regulators without a cited paper, each activates [this gene product]: Acvr1, Jak2, Lck, Matk, Tyro3 [PhosphoNetworks, Wang]; Akt1, Btk, Cdk5, Cdk7, Cripto, Efnb1, Ephb1, Ephb2, Gnb1, Gng2, Gpc1, Gsk3b, Mapk1, Mapk15, Pak1, Pdgfb, Pdgfd, Pdgfrb, Pdpk1, Prkcz, Pxk, Rps6kb1, Stk38l, Tgfbr2, Tnf, Zap70 [Wang]
- Signalling regulators without a cited paper, each inhibits [this gene product]: Gnao1, Gnaz, Rgs1 [Wang]
- Ar (Androgen receptor) regulates transcription of [this gene product] [HTRIdb; PMID 20610535]
- Phosphorylation at Tyr400 by [this gene product] [HPRD, KEA, PhosphoSite, SIGNOR, phosphoELM; PMID 7515063, 8612628]
- Phosphorylation at Tyr511 by Csk [HPRD, KEA, Li2012, PhosphoNetworks, PhosphoSite, SIGNOR, phosphoELM; PMID 7515063, 8612628]; [this gene product] [KEA, PhosphoSite; PMID 7515063]; Src [dbPTM; PMID 19369195]
- Binding partners, no direction known: Hsp90ab1 [IntAct, Lit-BM-17; PMID 22939624]

Target: Fgr
Identifier: P14234
Protein name: Tyrosine-protein kinase Fgr